Two-component system - Candidatus Korarchaeum cryptofilum
KEGG pathway kcr02020
Organism: Candidatus Korarchaeum cryptofilum (Prokaryotes > Archaea > Thermoproteota > Korarchaeum)
Projected from a reference pathway through KEGG orthologs, so not all of it need apply to this organism.
Only part of this genome's gene assignments is listed here.
Class: Environmental Information Processing > Signal transduction

## Genes
  Kcr_0950: Malate dehydrogenase (oxaloacetate-decarboxylating) [K00027; EC 1.1.1.38]
  Kcr_1583: cytochrome bd-type quinol oxidase subunit 1-like protein [K00425; EC 7.1.1.7]
  Kcr_1584: cytochrome bd ubiquinol oxidase subunit I [K00425; EC 7.1.1.7]
  Kcr_1039: acetyl-CoA acetyltransferase [K00626; EC 2.3.1.9]
  Kcr_1176: Acetyl-CoA acetyltransferase [K00626; EC 2.3.1.9]
  Kcr_1605: Cellulase M-related protein [K01179; EC 3.2.1.4]
  Kcr_1306: UDP-N-acetylglucosamine 2-epimerase [K01791; EC 5.1.3.14]
  Kcr_0976: Glutamate--ammonia ligase [K01915; EC 6.3.1.2]
  Kcr_0820: phosphate transport system substrate-binding protein [K02040]
  Kcr_1189: UDP-glucose/GDP-mannose dehydrogenase dimerisation [K02472; EC 1.1.1.336]
